Organism: Streptomyces inhibens. Proteins placed by automatic annotation (unreviewed entries).

Other members. Genes: DY245_17095 (A0A371Q3C6)

Pathway: alginate biosynthesis (glycan biosynthesis) in Streptomyces inhibens.
